Transport, extracellular in Mycetocola reblochoni REB411
Subsystem of EMBL GEMs Mycetocola reblochoni REB411, a genome-scale metabolic model of Mycetocola reblochoni REB411. It holds 27 reactions and 22 genes.
The model file names no subsystems; reactions are grouped by the subsystem or pathway that their identifiers have in BiGG, VMH, KEGG or MetaCyc, so a group may be only a fragment of its pathway.

reaction | equation | compartment | EC | gene rule | PMID
Acetaldehyde reversible transport | Acetaldehyde [extracellular space] <-> Acetaldehyde [cytosol] | several | - | none (spontaneous) | -
D arabinose reversible transport | D Arabinose [extracellular space] <-> D Arabinose [cytosol] | several | - | - | -
L arganine reversible transport via proton symport | L-Arginine [extracellular space] + H+ [extracellular space] -> L-Arginine [cytosol] + H+ [cytosol] | several | - | WP_087138436.1 | -
ARGtiDF | L-Arginine [extracellular space] <-> L-Arginine [cytosol] | several | - | WP_087137727.1 | -
Butyrate transport via proton symport, reversible | Butyrate (n-C4:0) [extracellular space] + H+ [extracellular space] <-> Butyrate (n-C4:0) [cytosol] + H+ [cytosol] | several | - | - | -
Choline transport via proton symport | Choline [extracellular space] + H+ [extracellular space] <-> Choline [cytosol] + H+ [cytosol] | several | - | WP_087135856.1 | -
CO2 transporter via diffusion | CO2 [extracellular space] <-> CO2 [cytosol] | several | - | none (spontaneous) | -
Cytidine transport in via sodium symport | Cytidine [extracellular space] + Sodium [extracellular space] -> Cytidine [cytosol] + Sodium [cytosol] | several | - | - | -
Formate transport via diffusion | Formate [extracellular space] <-> Formate [cytosol] | several | - | - | -
Glycerol transport via channel | Glycerol [cytosol] <-> Glycerol [extracellular space] | several | - | WP_087137123.1 | -
Guanine reversible transport via proton symport | Guanine [extracellular space] + H+ [extracellular space] -> Guanine [cytosol] + H+ [cytosol] | several | - | WP_087138426.1 | -
H2O transport via diffusion | H2O [extracellular space] <-> H2O [cytosol] | several | - | none (spontaneous) | -
H2St | Hydrogen sulfide [extracellular space] <-> Hydrogen sulfide [cytosol] | several | - | none (spontaneous) | -
Hypoxanthine reversible transport via proton symport | H+ [extracellular space] + Hypoxanthine [extracellular space] -> H+ [cytosol] + Hypoxanthine [cytosol] | several | - | WP_087138426.1 | -
L-idonate transport via proton symport, reversible | H+ [extracellular space] + L-Idonate [extracellular space] <-> H+ [cytosol] + L-Idonate [cytosol] | several | 3.6.3 | WP_087138606.1 | -
Potassium reversible transport  via proton symport | H+ [extracellular space] + Potassium [extracellular space] -> H+ [cytosol] + Potassium [cytosol] | several | - | WP_087136409.1 or WP_087138492.1 or (WP_087136409.1 and WP_087136410.1) | -
LYStiDF | L-Lysine [extracellular space] <-> L-Lysine [cytosol] | several | - | WP_087137727.1 | -
Sodium proton antiporter  HNA is 11 | Sodium [cytosol] + H+ [extracellular space] -> H+ [cytosol] + Sodium [extracellular space] | several | - | WP_087136260.1 or WP_087137073.1 or WP_087137075.1 or WP_087137076.1 or WP_087137077.1 or WP_087137824.1 or WP_087138519.1 | -
Ammonia reversible transport | Ammonium [extracellular space] <-> Ammonium [cytosol] | several | - | WP_087137793.1 (can also be spontaneous) | -
NO transport (diffusion) | Nitric oxide [extracellular space] <-> Nitric oxide [cytosol] | several | - | - | -
O2 transport  diffusion | O2 [extracellular space] <-> O2 [cytosol] | several | - | none (spontaneous) | -
Ornithine transport via diffusion | Ornithine [extracellular space] <-> Ornithine [cytosol] | several | - | WP_087137727.1 | -
Pantothenate reversible transport via proton symport | H+ [extracellular space] + (R)-Pantothenate [extracellular space] <-> H+ [cytosol] + (R)-Pantothenate [cytosol] | several | - | WP_087136096.1 | -
L proline reversible transport via proton symport | H+ [extracellular space] + L-Proline [extracellular space] <-> H+ [cytosol] + L-Proline [cytosol] | several | - | WP_087135999.1 or WP_087136089.1 | -
Spermidine transport out via proton antiport | Spermidine [cytosol] + H+ [extracellular space] -> H+ [cytosol] + Spermidine [extracellular space] | several | - | WP_087136367.1 | -
Succinate transport via proton symport | H+ [extracellular space] + Succinate [extracellular space] <-> H+ [cytosol] + Succinate [cytosol] | several | - | WP_087137647.1 | -
Xanthine reversible transport | Xanthine [extracellular space] <-> Xanthine [cytosol] | several | - | - | -